Streptomycin biosynthesis - Allocoprococcus comes
KEGG pathway ccom00521
Organism: Allocoprococcus comes (Prokaryotes > Bacteria > Clostridia > Allocoprococcus)
Projected from a reference pathway through KEGG orthologs, so not all of it need apply to this organism.
Class: Metabolism > Biosynthesis of other secondary metabolites

dTDP-L-Rha biosynthesis, Glc-1P => dTDP-L-Rha (module M00793, complete in this genome):
1. D-Glucose 1-phosphate => dTDP-glucose. dTTP + D-Glucose 1-phosphate <=> Diphosphate + dTDP-glucose (R02328, EC 2.7.7.24). Catalysed by glucose-1-phosphate thymidylyltransferase: rfbA (I6K69_15250).
2. dTDP-glucose => dTDP-4-oxo-6-deoxy-D-glucose. dTDP-glucose <=> dTDP-4-oxo-6-deoxy-D-glucose + H2O (R06513, EC 4.2.1.46). Catalysed by dTDP-glucose 4,6-dehydratase: rfbB (I6K69_15255).
3. dTDP-4-oxo-6-deoxy-D-glucose <=> dTDP-4-dehydro-beta-L-rhamnose (R06514, EC 5.1.3.13). Catalysed by dTDP-4-dehydrorhamnose 3,5-epimerase: rfbC (I6K69_15265).
4. dTDP-4-dehydro-beta-L-rhamnose => dTDP-L-rhamnose. dTDP-L-rhamnose + NADP+ <=> dTDP-4-dehydro-beta-L-rhamnose + NADPH + H+ (R02777, EC 1.1.1.133). Catalysed by dTDP-4-dehydrorhamnose reductase: rfbD (I6K69_15260).

Further reactions:
- D-Glucose 1-phosphate <=> D-Glucose 6-phosphate (R08639, EC 5.4.2.2). Catalysed by phosphoglucomutase: I6K69_13340.
- D-Glucose => D-Glucose 6-phosphate. ATP + D-Glucose <=> ADP + D-Glucose 6-phosphate (R00299, EC 2.7.1.2). Catalysed by glucokinase: I6K69_04935.

Modules complete in this genome:
- dTDP-L-Rha biosynthesis, Glc-1P => dTDP-L-Rha (M00793)
